Organism: Acinetobacter baumannii AB0057. Proteins placed by automatic annotation (unreviewed entries).

Sub-pathway: 2-amino-4-hydroxy-6-hydroxymethyl-7,8-dihydropteridine diphosphate from 7,8-dihydroneopterin triphosphate
Step 3 of 4: dihydroneopterin aldolase (EC 4.1.2.25). Genes: AB57_2476 (A0A7U3Y8X9)
  7,8-dihydroneopterin = 6-hydroxymethyl-7,8-dihydropterin + glycolaldehyde [RHEA:10540]

Sub-pathway: 7,8-dihydrofolate from 2-amino-4-hydroxy-6-hydroxymethyl-7,8-dihydropteridine diphosphate and 4-aminobenzoate
Step 1 of 2: dihydropteroate synthase (EC 2.5.1.15). Genes: sul1 (AB57_0294, A0A7U3Y460), AB57_3095 (A0A7U3Y7A4)
  (7,8-dihydropterin-6-yl)methyl diphosphate + 4-aminobenzoate = 7,8-dihydropteroate + diphosphate [RHEA:19949]
Step 2 of 2: tetrahydrofolate synthase (EC 6.3.2.17); dihydrofolate synthase (EC 6.3.2.12). Genes: AB57_3371 (A0A7U3Y7S9)
  (6S)-5,6,7,8-tetrahydrofolyl-(gamma-L-Glu)(n) + L-glutamate + ATP = (6S)-5,6,7,8-tetrahydrofolyl-(gamma-L-Glu)(n+1) + ADP + phosphate + H(+) [RHEA:10580]
  7,8-dihydropteroate + L-glutamate + ATP = 7,8-dihydrofolate + ADP + phosphate + H(+) [RHEA:23584]
  10-formyltetrahydrofolyl-(gamma-L-Glu)(n) + L-glutamate + ATP = 10-formyltetrahydrofolyl-(gamma-L-Glu)(n+1) + ADP + phosphate + H(+) [RHEA:51904]
  (6R)-5,10-methylenetetrahydrofolyl-(gamma-L-Glu)(n) + L-glutamate + ATP = (6R)-5,10-methylenetetrahydrofolyl-(gamma-L-Glu)(n+1) + ADP + phosphate + H(+) [RHEA:51912]

Sub-pathway: 5,6,7,8-tetrahydrofolate from 7,8-dihydrofolate
Step 1 of 1: dihydrofolate reductase (EC 1.5.1.3). Genes: AB57_0540 (A0A7U4DFK0)
  (6S)-5,6,7,8-tetrahydrofolate + NADP(+) = 7,8-dihydrofolate + NADPH + H(+) [RHEA:15009]

Not placed at a step:
Other members. Genes: AB57_0688 (A0A7U3Y4P2), AB57_2475 (A0A7U3Y929)

Pathway: tetrahydrofolate biosynthesis (cofactor biosynthesis) in Acinetobacter baumannii AB0057.
